Purine and Pyrimidine Biosynthesis in Coprobacter secundus 177
Subsystem of EMBL GEMs Coprobacter secundus 177, a genome-scale metabolic model of Coprobacter secundus 177. It holds 22 reactions and 24 genes.
The model file names no subsystems; reactions are grouped by the subsystem or pathway that their identifiers have in BiGG, VMH, KEGG or MetaCyc, so a group may be only a fragment of its pathway.

reaction | equation | compartment | EC | gene rule | PMID
ADSS: Adenylosuccinate synthase | L-Aspartate + GTP + IMP → N6-(1,2-Dicarboxyethyl)-AMP + GDP + 2 H+ + Phosphate | cytosol | 6.3.4.4 | WP_044228718.1 | -
ADSL1r: Adenylsuccinate lyase | N6-(1,2-Dicarboxyethyl)-AMP ⇌ AMP + Fumarate | cytosol | 4.3.2.2 | WP_044230631.1 | -
ADSL2r: Adenylosuccinate lyase | (S)-2-[5-Amino-1-(5-phospho-D-ribosyl)imidazole-4-carboxamido]succinate ⇌ 5-Amino-1-(5-Phospho-D-ribosyl)imidazole-4-carboxamide + Fumarate | cytosol | 4.3.2.2 | WP_044230631.1 | -
AICART: Phosphoribosylaminoimidazolecarboxamide formyltransferase | 10-Formyltetrahydrofolate + 5-Amino-1-(5-Phospho-D-ribosyl)imidazole-4-carboxamide ⇌ 5-Formamido-1-(5-phospho-D-ribosyl)imidazole-4-carboxamide + 5,6,7,8-Tetrahydrofolate | cytosol | 2.1.2.3 | WP_044230478.1 | -
IMPC: IMP cyclohydrolase | H2O + IMP ⇌ 5-Formamido-1-(5-phospho-D-ribosyl)imidazole-4-carboxamide | cytosol | 3.5.4.10 | WP_044230478.1 | -
GARFT: Phosphoribosylglycinamide formyltransferase | 10-Formyltetrahydrofolate + N1-(5-Phospho-D-ribosyl)glycinamide ⇌ N2-Formyl-N1-(5-phospho-D-ribosyl)glycinamide + H+ + 5,6,7,8-Tetrahydrofolate | cytosol | 2.1.2.2 | WP_021930902.1 | -
PRFGS: Phosphoribosylformylglycinamidine synthase | ATP + N2-Formyl-N1-(5-phospho-D-ribosyl)glycinamide + L-Glutamine + H2O → ADP + 2-(Formamido)-N1-(5-phospho-D-ribosyl)acetamidine + L-Glutamate + H+ + Phosphate | cytosol | 6.3.5.3 | WP_044229379.1 | -
PRAIS: Phosphoribosylaminoimidazole synthase | ATP + 2-(Formamido)-N1-(5-phospho-D-ribosyl)acetamidine → ADP + 5-amino-1-(5-phospho-D-ribosyl)imidazole + 2 H+ + Phosphate | cytosol | 6.3.3.1 | WP_044227846.1 | -
ASPCT: Aspartate carbamoyltransferase | L-Aspartate + Carbamoyl phosphate → N-Carbamoyl-L-aspartate + H+ + Phosphate | cytosol | 2.1.3.2 | WP_021931017.1 or WP_044228970.1 or (WP_021931017.1 and WP_021931018.1) | -
DHORTS: Dihydroorotase | (S)-Dihydroorotate + H2O ⇌ N-Carbamoyl-L-aspartate + H+ | cytosol | 3.5.2.3 | WP_044225398.1 or WP_044228970.1 | -
CTPS2: CTP synthase (glutamine) | ATP + L-Glutamine + H2O + UTP → ADP + CTP + L-Glutamate + 2 H+ + Phosphate | cytosol | 6.3.4.2 | WP_044228430.1 | -
DHORD5: Dihydroorotic acid (menaquinone-8) | (S)-Dihydroorotate + Menaquinone 8 → Menaquinol 8 + Orotate | cytosol | - | WP_044228898.1 and WP_044228983.1 | -
ORPT: Orotate phosphoribosyltransferase | Orotidine 5'-phosphate + Diphosphate ⇌ Orotate + 5-Phospho-alpha-D-ribose 1-diphosphate | cytosol | 2.4.2.10 | WP_044225171.1 | -
GLUPRT: Glutamine phosphoribosyldiphosphate amidotransferase | L-Glutamine + H2O + 5-Phospho-alpha-D-ribose 1-diphosphate → L-Glutamate + Diphosphate + 5-Phospho-beta-D-ribosylamine | cytosol | 2.4.2.14 | WP_044228845.1 or WP_044229378.1 | -
PRAGSr: Phosphoribosylglycinamide synthase | ATP + Glycine + 5-Phospho-beta-D-ribosylamine ⇌ ADP + N1-(5-Phospho-D-ribosyl)glycinamide + H+ + Phosphate | cytosol | 6.3.4.13 | WP_044226593.1 | -
GART: GAR transformylase-T | ATP + Formate + N1-(5-Phospho-D-ribosyl)glycinamide → ADP + N2-Formyl-N1-(5-phospho-D-ribosyl)glycinamide + H+ + Phosphate | cytosol | 2.1.2.- | WP_044225493.1 or WP_044231012.1 | -
IMPD: IMP dehydrogenase | H2O + IMP + NAD+ → H+ + NADH + Xanthosine 5'-phosphate | cytosol | 1.1.1.205 | WP_021931343.1 | -
GMPS: GMP synthase | ATP + Ammonium + Xanthosine 5'-phosphate → AMP + GMP + 2 H+ + Diphosphate | cytosol | 6.3.5.2 | WP_044229445.1 | -
GK2: Guanylate kinase  GMPdATP | DATP + GMP ⇌ DADP + GDP | cytosol | 2.7.4.8 | WP_044229409.1 | -
GMPS2: GMP synthase | ATP + L-Glutamine + H2O + Xanthosine 5'-phosphate → AMP + L-Glutamate + GMP + 2 H+ + Diphosphate | cytosol | 6.3.5.2 | WP_044229445.1 | -
OMPDC: Orotidine-5'-phosphate decarboxylase | H+ + Orotidine 5'-phosphate → CO2 + UMP | cytosol | 4.1.1.23 | WP_044230602.1 | -
PRASCSi: Phosphoribosylaminoimidazolesuccinocarboxamide synthase | 5-amino-1-(5-phospho-D-ribosyl)imidazole-4-carboxylate + L-Aspartate + ATP → (S)-2-[5-Amino-1-(5-phospho-D-ribosyl)imidazole-4-carboxamido]succinate + ADP + H+ + Phosphate | cytosol | 6.3.2.6 | WP_044229472.1 | -